Protein biosynthesis > ribosome biogenesis > rRNA biosynthesis > ITS1 rRNA removal
Phyllostachys edulis, MapMan bin assignment (PLAZA 5.0)

Identifier: 17.1.1.8
Parent bin: Protein biosynthesis > ribosome biogenesis > rRNA biosynthesis
Child terms with annotated genes: Protein biosynthesis > ribosome biogenesis > rRNA biosynthesis > ITS1 rRNA removal > assembly factor (BRX1) (4); Protein biosynthesis > ribosome biogenesis > rRNA biosynthesis > ITS1 rRNA removal > pre-rRNA cleavage factor (SLX9) (2); Protein biosynthesis > ribosome biogenesis > rRNA biosynthesis > ITS1 rRNA removal > pre-rRNA processing endonuclease (NOB1) (2)

Protein biosynthesis > ribosome biogenesis > rRNA biosynthesis > ITS1 rRNA removal > assembly factor (BRX1) (4):
PH02Gene02929, PH02Gene02930, PH02Gene23862, PH02Gene49365

Protein biosynthesis > ribosome biogenesis > rRNA biosynthesis > ITS1 rRNA removal > pre-rRNA cleavage factor (SLX9) (2):
PH02Gene22637, PH02Gene38421

Protein biosynthesis > ribosome biogenesis > rRNA biosynthesis > ITS1 rRNA removal > pre-rRNA processing endonuclease (NOB1) (2):
PH02Gene05662 PH02Gene31125
